Organism: Carica papaya
Source: MapMan bin assignment (PLAZA 5.0)

Genes assigned to this bin (1):
- Cpa.g.sc70.116

MapMan bin: External stimuli response > symbiont > arbuscule branching > GRAS transcription factor (RAM1)
Identifier: 26.10.2.1
Parent bin: External stimuli response > symbiont > arbuscule branching
